MapMan bin: Cell cycle organisation > cytokinesis > preprophase microtubule organization > microtubule orientation-stabilizing factor (SABRE)
Species: Calamus simplicifolius
Database: MapMan bin assignment (PLAZA 5.0)
Identifier: 13.4.1.5
Parent bin: Cell cycle organisation > cytokinesis > preprophase microtubule organization

Genes assigned to this bin (4):
CALSI_Maker00010133, CALSI_Maker00011341, CALSI_Maker00025365, CALSI_Maker00011350
